# Amino acid metabolism > biosynthesis > aspartate family > aspartate-derived amino acids

Organism: Utricularia gibba
Source: MapMan bin assignment (PLAZA 5.0)

Amino acid metabolism > biosynthesis > aspartate family > aspartate-derived amino acids > aspartate kinase (2):
unitig_52.g17688 unitig_0.g2408

Amino acid metabolism > biosynthesis > aspartate family > aspartate-derived amino acids > aspartate-semialdehyde dehydrogenase (2):
- unitig_27.g25162
- unitig_29.g31883

Amino acid metabolism > biosynthesis > aspartate family > aspartate-derived amino acids > lysine (4):
- unitig_27.g24899
- unitig_8.g4754
- unitig_26.g9426
- unitig_37.g12156

Amino acid metabolism > biosynthesis > aspartate family > aspartate-derived amino acids > bifunctional homoserine dehydrogenase and aspartate kinase (1):
unitig_37.g13078

Amino acid metabolism > biosynthesis > aspartate family > aspartate-derived amino acids > homoserine kinase (1):
- unitig_0.g2083

Amino acid metabolism > biosynthesis > aspartate family > aspartate-derived amino acids > methionine (13):
unitig_0.g2353, unitig_21.g20017, unitig_22.g5268, unitig_32.g10824, unitig_578.g15672, unitig_699.g19268, unitig_699.g19840, unitig_746.g26787, unitig_747.g21222, unitig_748.g8328, unitig_8.g3258, unitig_899.g14871, unitig_899.g15195

Amino acid metabolism > biosynthesis > aspartate family > aspartate-derived amino acids > threonine (2):
unitig_62.g23761, unitig_52.g17098

Amino acid metabolism > biosynthesis > aspartate family > aspartate-derived amino acids > isoleucine (10):
unitig_8.g3276, unitig_748.g8381, unitig_899.g15534, unitig_26.g9287, unitig_62.g23144, unitig_736.g22612, unitig_22.g6623, unitig_22.g5839, unitig_8.g3617, unitig_899.g14593

Identifier: 4.1.2.2
Parent bin: Amino acid metabolism > biosynthesis > aspartate family
Child terms with annotated genes: Amino acid metabolism > biosynthesis > aspartate family > aspartate-derived amino acids > aspartate kinase (2); Amino acid metabolism > biosynthesis > aspartate family > aspartate-derived amino acids > aspartate-semialdehyde dehydrogenase (2); Amino acid metabolism > biosynthesis > aspartate family > aspartate-derived amino acids > lysine (4); Amino acid metabolism > biosynthesis > aspartate family > aspartate-derived amino acids > bifunctional homoserine dehydrogenase and aspartate kinase (1); Amino acid metabolism > biosynthesis > aspartate family > aspartate-derived amino acids > homoserine kinase (1); Amino acid metabolism > biosynthesis > aspartate family > aspartate-derived amino acids > methionine (13); Amino acid metabolism > biosynthesis > aspartate family > aspartate-derived amino acids > threonine (2); Amino acid metabolism > biosynthesis > aspartate family > aspartate-derived amino acids > isoleucine (10)
